N-acetylneuraminate degradation in Pseudoalteromonas phenolica

Class: Amino-sugar metabolism. Proteins placed by automatic annotation (unreviewed entries).

Sub-pathway: D-fructose 6-phosphate from N-acetylneuraminate
Step 5 of 5: glucosamine-6-phosphate deaminase (EC 3.5.99.6). Genes: nagB (PP2015_1833, A0A0S2K2P3)
  alpha-D-glucosamine 6-phosphate + H2O = beta-D-fructose 6-phosphate + NH4(+) [RHEA:12172]
